Klebsiella pneumoniae SCH6109

Carbohydrate-active enzymes of this genome, by CAZy family (locus or protein name [GenBank protein]).
Taxonomy ID: 573
Lineage: cellular organisms; Bacteria; Pseudomonadati; Pseudomonadota; Gammaproteobacteria; Enterobacterales; Enterobacteriaceae; Klebsiella; complex; Klebsiella pneumoniae
Glycoside Hydrolases (GH) in 69 proteins; GlycosylTransferases (GT) in 39 proteins; Polysaccharide Lyases (PL) in 1 proteins; Carbohydrate Esterases (CE) in 4 proteins; Carbohydrate-Binding Modules (CBM) in 13 proteins

GH1 (8): HC233_21675 [QIV51317.1]; HC233_15240 [QIV50174.1]; HC233_10240 [QIV49299.1]; HC233_11525 (AscB) [QIV49530.1]; HC233_09030 [QIV49086.1]; HC233_09115 [QIV49103.1]; HC233_08175 [QIV48928.1]; HC233_07750 [QIV48854.1]
GH2 (1): HC233_28150 (LacZ) [QIV52654.1]
GH3 (2): HC233_11560 (BglX) [QIV49536.1]; HC233_20390 (NagZ) [QIV51090.1]
GH4 (7): HC233_16745 [QIV50441.1]; HC233_18480 [QIV50754.1]; HC233_19215 [QIV50878.1]; HC233_00875 [QIV47629.1]; HC233_03740 [QIV48127.1]; HC233_04115 [QIV48190.1]; HC233_01630 [QIV47761.1]
GH5+CBM35 (1): HC233_09025 [QIV49085.1]
GH8 (2): HC233_04865 (BcsZ) [QIV48330.1]; HC233_04825 [QIV48324.1]
GH13 (4): HC233_15900 [QIV50296.1]; HC233_12765 (AmyA) [QIV49749.1]; HC233_04585 [QIV48278.1]; HC233_00865 (TreC) [QIV47627.1]
GH18 (1): HC233_19385 [QIV50911.1]
GH23 (4): HC233_09950 (MltF) [QIV49244.1]; HC233_13385 (EmtA) [QIV49857.1]; HC233_26625 (SltY) [QIV52195.1]; HC233_01940 [QIV47817.1]
GH23+CBM50+CBM50 (1): HC233_25425 (MltD) [QIV51985.1]
GH24 (3): HC233_19625 [QIV50951.1]; HC233_20040 [QIV51026.1]; HC233_23835 [QIV51694.1]
GH31 (1): HC233_21650 [QIV51312.1]
GH32 (2): HC233_08115 [QIV52310.1]; HC233_23510 [QIV51633.1]
GH33 (1): HC233_17065 [QIV50500.1]
GH37 (2): HC233_13395 [QIV49859.1]; HC233_04930 (TreF) [QIV48340.1]
GH42 (2): HC233_24320 [QIV51781.1]; HC233_01075 [QIV47665.1]
GH43 (1): HC233_26015 [QIV52080.1]
GH43+CBM91 (2): HC233_07260 [QIV48765.1]; HC233_00490 [QIV47563.1]
GH53 (1): HC233_24325 [QIV51782.1]
GH77 (1): HC233_05350 (MalQ) [QIV48416.1]
GH78 (1): HC233_15630 [QIV50247.1]
GH91 (1): HC233_03140 [QIV48020.1]
GH102 (1): HC233_08530 (MltA) [QIV48993.1]
GH103 (1): HC233_09205 (MltB) [QIV49121.1]
GH105 (1): HC233_12930 [QIV49774.1]
GH108 (1): HC233_18745 [QIV50800.1]
GH186 (2): HC233_20605 (MdoG) [QIV51128.1]; HC233_15330 [QIV50192.1]
GHnc (9): HC233_12420 [QIV49691.1]; HC233_16385 [QIV50378.1]; HC233_27650 [QIV52587.1]; HC233_27110 [QIV52515.1]; HC233_18535 [QIV50765.1]; HC233_04590 [QIV48279.1]; HC233_18315 (fragment) [QIV50729.1]; HC233_18310 (fragment) [QIV50728.1]; HC233_20435 (YceG) [QIV51098.1]
GT2 (10): HC233_11915 [QIV49602.1]; HC233_11895 [QIV49598.1]; HC233_04855 (BcsA) [QIV52283.1]; HC233_20600 (MdoH) [QIV51127.1]; HC233_04805 (BcsA) [QIV48320.1]; HC233_04380 [QIV48240.1]; HC233_05045 (ArnC) [QIV48363.1]; HC233_01570 (PgaC) [QIV47749.1]; HC233_04390 [QIV48242.1]; HC233_04455 [QIV48255.1]
GT4 (4): HC233_12015 [QIV49620.1]; HC233_12010 [QIV49619.1]; HC233_04400 [QIV48244.1]; HC233_04395 [QIV48243.1]
GT4+GT4 (1): HC233_12005 [QIV49618.1]
GT5 (1): HC233_05300 (GlgA) [QIV48407.1]
GT9 (5): HC233_19490 [QIV52434.1]; HC233_04415 [QIV48247.1]; HC233_04435 (RfaF) [QIV48251.1]; HC233_04430 (RfaC) [QIV48250.1]; HC233_04405 (RfaQ) [QIV48245.1]
GT19 (1): HC233_25580 (LpxB) [QIV52007.1]
GT20 (1): HC233_12915 (OtsA) [QIV49771.1]
GT26 (1): HC233_02680 (RffM) [QIV47943.1]
GT28 (1): HC233_26115 (MurG) [QIV52097.1]
GT30 (1): HC233_04385 (WaaA) [QIV48241.1]
GT35 (1): HC233_05345 (MalP) [QIV48415.1]
GT51 (3): HC233_25735 (MrcB) [QIV52034.1]; HC233_10115 (PbpC) [QIV49274.1]; HC233_06225 (MtgA) [QIV48577.1]
GT56 (1): HC233_02690 [QIV47945.1]
GT73 (1): HC233_04425 [QIV48249.1]
GT83 (1): HC233_05060 (ArnT) [QIV48366.1]
GT111 (1): HC233_11905 [QIV49600.1]
GT119 (2): HC233_26120 (FtsW) [QIV52098.1]; HC233_22605 (MrdB) [QIV51470.1]
GT120 (1): HC233_02685 (WzyE) [QIV47944.1]
GT121 (1): HC233_04420 [QIV48248.1]
GTnc (1): HC233_11900 [QIV49599.1]
PL22 (1): HC233_08080 [QIV48912.1]
CE4 (1): HC233_16175 (PuuE) [QIV50342.1]
CE4+GH153 (1): HC233_01565 (PgaB) [QIV47748.1]
CE8 (1): HC233_21985 [QIV51374.1]
CE9 (1): HC233_22445 (NagA) [QIV51448.1]
CBM34+GH13 (1): HC233_24805 (MalZ) [QIV51875.1]
CBM41+CBM48+GH13 (1): HC233_25755 (PulA) [QIV52037.1]
CBM48+GH13 (2): HC233_05290 (GlgX) [QIV48405.1]; HC233_05285 (GlgB) [QIV48404.1]
CBM50 (4): HC233_13020 (MepM) [QIV49792.1]; HC233_08850 (NlpD) [QIV49050.1]; HC233_16530 (LysM) [QIV50404.1]; HC233_07825 [QIV48868.1]